# Mammaliicoccus sciuri Dog048

Carbohydrate-active enzymes of this genome, by CAZy family (locus or protein name [GenBank protein]).
Taxonomy ID: 1296
Lineage: cellular organisms; Bacteria; Bacillati; Bacillota; Bacilli; Caryophanales; Staphylococcaceae; Mammaliicoccus
Glycoside Hydrolases (GH) in 25 proteins; GlycosylTransferases (GT) in 24 proteins; Carbohydrate Esterases (CE) in 1 proteins; Carbohydrate-Binding Modules (CBM) in 6 proteins

GH1
  P3U26_07700 (LacG) [WQK89414.1]
  P3U26_12205 [WQK90272.1]
  P3U26_02120 [WQK91000.1]
  P3U26_12200 [WQK90271.1]
  P3U26_12370 [WQK90304.1]
  P3U26_11770 [WQK90188.1]
  P3U26_00730 (AscB) [WQK90732.1]
GH4
  P3U26_12250 [WQK90281.1]
  P3U26_12080 [WQK90247.1]
GH13
  P3U26_01895 [WQK90957.1]
  P3U26_03750 [WQK91925.1]
  P3U26_13525 (TreC) [WQK90506.1]
GH25
  P3U26_12605 [WQK91980.1]
GH31
  P3U26_05235 [WQK91566.1]
GH32
  P3U26_04425 [WQK91433.1]
GH35
  P3U26_01850 [WQK90948.1]
GH73
  P3U26_09825 [WQK89816.1]
  P3U26_03125 [WQK91190.1]
  P3U26_05660 [WQK91641.1]
GH101
  P3U26_09075 [WQK89676.1]
GH170
  P3U26_02975 [WQK91161.1]
  P3U26_02405 [WQK91056.1]
GHnc
  P3U26_01975 [WQK90972.1]
  P3U26_10190 [WQK89885.1]
  P3U26_12125 [WQK90256.1]
GT2
  P3U26_08660 [WQK89596.1]
  P3U26_09700 [WQK89792.1]
  P3U26_09760 [WQK89804.1]
  P3U26_09730 [WQK89798.1]
  P3U26_00405 [WQK90672.1]
  P3U26_08370 [WQK89546.1]
GT4
  P3U26_09675 [WQK89787.1]
  P3U26_07345 (BshA) [WQK89347.1]
  P3U26_12030 [WQK90237.1]
  P3U26_12005 [WQK90232.1]
  P3U26_09685 [WQK89789.1]
  P3U26_12145 [WQK90260.1]
  P3U26_09720 [WQK89796.1]
  P3U26_00855 (GtfA) [WQK90757.1]
GT8
  P3U26_00860 (GtfB) [WQK90758.1]
GT26
  P3U26_09805 [WQK89813.1]
GT28
  P3U26_07545 [WQK89383.1]
  P3U26_09995 [WQK89847.1]
GT51
  P3U26_05920 [WQK91691.1]
  P3U26_04975 (SgtB) [WQK91542.1]
  P3U26_07385 [WQK89355.1]
GT119
  P3U26_09310 [WQK89720.1]
  P3U26_04200 [WQK91395.1]
GTnc
  P3U26_08305 [WQK89533.1]
CE9
  P3U26_05290 (NagA) [WQK91576.1]
CBM50
  P3U26_10725 [WQK89988.1]
  P3U26_10470 [WQK89938.1]
  P3U26_07215 [WQK89322.1]
CBM50+CBM50
  P3U26_11050 [WQK90051.1]
  P3U26_02895 [WQK91145.1]
CBM50+CBM50+CBM50
  P3U26_03790 [WQK91317.1]